# Two-component system - Nocardioidaceae bacterium TYQ2
KEGG pathway nbt02020
Organism: Nocardioidaceae bacterium TYQ2 (Prokaryotes > Bacteria > Actinomycetota > unclassified Nocardioidaceae)
Genes are placed on KEGG's reference pathway by orthology. The organism may not use every step.
Class: Environmental Information Processing > Signal transduction

[Interactions and regulation (reference wiring, genes placed by orthology)]
- Key: -> activation, -| inhibition, => induced expression, =| repressed expression, --- binding, -+- dissociation, ..> indirect effect, -/- lost interaction, ... state change.
- Orthophosphate is linked to KLP28_09735 [senX3] (relation type not given)
- KLP28_09735 [senX3] -> KLP28_09730 [regX3] (phosphorylation)
- KLP28_09730 [regX3] => pstS; KLP28_09735 [senX3]
- KLP28_16825 [kdpE] => kdpA; kdpB; kdpC
- KLP28_05815 [mprB] -> KLP28_05810 [mprA] (phosphorylation)
- KLP28_05810 [mprA] => KLP28_05820 [pepD]
- KLP28_10555 [mtrB] -> KLP28_10550 [mtrA] (phosphorylation)
- KLP28_10550 [mtrA] => dnaA
- KLP28_01130 [glnD] -> KLP28_01135 [glnB]/KLP28_01145 [glnB]
- the complex of KLP28_14450 [cheA] + KLP28_14455 [cheW] -> KLP28_14355 [cheY]/KLP28_14365 [cheY]; cheB (phosphorylation)

[Genes]
- KLP28_14645: response regulator [K07657]
- KLP28_15360: alkaline phosphatase D family protein [K01113; EC 3.1.3.1]
- KLP28_09735: two-component sensor histidine kinase [K07768; EC 2.7.13.3]
- KLP28_09730: response regulator transcription factor [K07776]
- pstS (KLP28_09335): phosphate ABC transporter substrate-binding protein PstS [K02040]
- KLP28_14400: flagellin [K02406]
- KLP28_14405: flagellin [K02406]
- KLP28_14410: flagellin [K02406]
- KLP28_14420: sigma-70 family RNA polymerase sigma factor [K02405]
- KLP28_14280: MotA/TolQ/ExbB proton channel family protein [K02556]
- KLP28_16825: response regulator [K07667]
- kdpA (KLP28_16845): potassium-transporting ATPase subunit KdpA [K01546]
- kdpB (KLP28_16840): potassium-transporting ATPase subunit KdpB [K01547; EC 7.2.2.6]
- kdpC (KLP28_16835): potassium-transporting ATPase subunit KdpC [K01548]
- KLP28_08815: tripartite tricarboxylate transporter permease [K07793]
- KLP28_08820: tripartite tricarboxylate transporter TctB family protein [K07794]
- KLP28_08825: tripartite tricarboxylate transporter substrate binding protein [K07795]
- KLP28_15780: COX15/CtaA family protein [K02259; EC 1.17.99.9]
- KLP28_05815: HAMP domain-containing histidine kinase [K07653; EC 2.7.13.3]
- KLP28_05810: response regulator transcription factor [K07669]
- KLP28_05820: trypsin-like peptidase domain-containing protein [K08372; EC 3.4.21.-]
- KLP28_10555: HAMP domain-containing histidine kinase [K07654; EC 2.7.13.3]
- KLP28_10550: response regulator transcription factor [K07670]
- dnaA (KLP28_06755): chromosomal replication initiator protein DnaA [K02313]
- KLP28_00565: CoA ester lyase [K01644; EC 4.1.3.34]
- KLP28_14575: NADP-dependent malic enzyme [K00027; EC 1.1.1.38]
- KLP28_16285: NAD-dependent malic enzyme [K00027; EC 1.1.1.38]
- csrA (KLP28_14445): carbon storage regulator CsrA [K03563]
- KLP28_02495: Flp family type IVb pilin [K02651]
- cpaB (KLP28_02470): Flp pilus assembly protein CpaB [K02279]
- KLP28_02475: AAA family ATPase [K02282]
- KLP28_02480: CpaF family protein [K02283; EC 7.4.2.8]
- tadA (KLP28_08560): Flp pilus assembly complex ATPase component TadA [K02283; EC 7.4.2.8]
- tadA (KLP28_09855): Flp pilus assembly complex ATPase component TadA [K02283; EC 7.4.2.8]
- KLP28_02490: type II secretion system F family protein [K12511]
- KLP28_09865: type II secretion system F family protein [K12511]
- KLP28_01130: [protein-PII] uridylyltransferase [K00990; EC 2.7.7.59]
- KLP28_01135: P-II family nitrogen regulator [K04751]
- KLP28_01145: P-II family nitrogen regulator [K04751]
- glnA (KLP28_02795): type I glutamate--ammonia ligase [K01915; EC 6.3.1.2]
- KLP28_03080: glutamine synthetase family protein [K01915; EC 6.3.1.2]
- KLP28_03980: acetyl-CoA C-acetyltransferase [K00626; EC 2.3.1.9]
- KLP28_06195: acetyl-CoA C-acetyltransferase [K00626; EC 2.3.1.9]
- KLP28_13340: crotonase/enoyl-CoA hydratase family protein [K00626; EC 2.3.1.9]
- KLP28_14840: acetyl-CoA C-acetyltransferase [K00626; EC 2.3.1.9]
- KLP28_15290: acetyl-CoA C-acetyltransferase [K00626; EC 2.3.1.9]
- KLP28_14370: protein-glutamate O-methyltransferase CheR [K00575; EC 2.1.1.80]
- KLP28_14455: chemotaxis protein CheW [K03408]
- KLP28_14450: chemotaxis protein CheW [K03407; EC 2.7.13.3]
- KLP28_14355: response regulator [K03413]
- KLP28_14365: response regulator [K03413]
- cheB (KLP28_14375): chemotaxis-specific protein-glutamate methyltransferase CheB [K03412; EC 3.1.1.61, 3.5.1.44]
- KLP28_08465: Crp/Fnr family transcriptional regulator [K10914]
- KLP28_13920: glutaminase [K01425; EC 3.5.1.2]
- KLP28_02815: cytochrome ubiquinol oxidase subunit I [K00425; EC 7.1.1.7]
- KLP28_02810: cytochrome d ubiquinol oxidase subunit II [K00426; EC 7.1.1.7]
- KLP28_05800: low molecular weight phosphotyrosine protein phosphatase [K25307; EC 3.1.3.48]
- KLP28_09700: hypothetical protein [K25307; EC 3.1.3.48]
